# Migut.L01206 targets

Organism: Mimulus guttatus
Source: PlantRegMap
Method: promoter motif matches that lie in conserved elements or pass the FunTFBS conservation filter

Targets with a functional binding site (FunTFBS) (5):
Migut.H00594, Migut.G01078, Migut.H00917, Migut.C00016, Migut.M00514

Targets with a motif in a conserved element (90):
Migut.I00223, Migut.D02187, Migut.N01899, Migut.C00309, Migut.H02065, Migut.J01222, Migut.C00361, Migut.E00626, Migut.D02090, Migut.L01330, Migut.I00398, Migut.A01238, Migut.J00204, Migut.A01183, Migut.A01227, Migut.N02977, Migut.J01444, Migut.D01140, Migut.G00049, Migut.C00632, Migut.A00358, Migut.A01232, Migut.M00214, Migut.N03202, Migut.A01210,
Migut.G00504, Migut.M00023, Migut.I00737, Migut.E01028, Migut.A01185, Migut.I00683, Migut.D01401, Migut.E00719, Migut.L00290, Migut.A01214, Migut.D02079, Migut.D01955, Migut.A01222, Migut.M00159, Migut.E00942, Migut.A01236, Migut.A00535, Migut.B01430, Migut.I00879, Migut.A01225, Migut.M00902, Migut.A01230, Migut.J00509, Migut.B01380, Migut.L00162,
Migut.J00724, Migut.A01197, Migut.C00300, Migut.A01187, Migut.E00017, Migut.L01352, Migut.F01502, Migut.B00959, Migut.C00304, Migut.I01192, Migut.F00033, Migut.G01068, Migut.O00575, Migut.B00755, Migut.N01422, Migut.H01266, Migut.H02039, Migut.G00895, Migut.A01231, Migut.N03216, Migut.G00966, Migut.A01224, Migut.C00307, Migut.A01219, Migut.A00659,
Migut.A01090, Migut.A01240, Migut.D02076, Migut.G00892, Migut.G00886, Migut.A01143, Migut.D02102, Migut.H01245, Migut.N01711, Migut.J01372, Migut.L01114, Migut.L00008, Migut.H02326, Migut.N00963, Migut.E01481
